# Lipoic acid metabolism - Roseateles amylovorans
KEGG pathway roi00785
Organism: Roseateles amylovorans (Prokaryotes > Bacteria > Betaproteobacteria > Roseateles)
The steps and any description are KEGG's general ones. This genome's genes are matched to them by orthology.
Only part of this genome's gene assignments is listed here.
Class: Metabolism > Metabolism of cofactors and vitamins

[Pyruvate oxidation, pyruvate => acetyl-CoA (module M00307, complete in this genome)]
Step 1: Pyruvate + Thiamin diphosphate => 2-(alpha-Hydroxyethyl)thiamine diphosphate. Pyruvate + Thiamin diphosphate <=> 2-(alpha-Hydroxyethyl)thiamine diphosphate + CO2 (R00014, EC 1.2.4.1). Catalysed by pyruvate dehydrogenase E1 component: aceE (N4261_19970).
Step 2: 2-(alpha-Hydroxyethyl)thiamine diphosphate + Enzyme N6-(lipoyl)lysine <=> [Dihydrolipoyllysine-residue acetyltransferase] S-acetyldihydrolipoyllysine + Thiamin diphosphate (R03270, EC 1.2.4.1). Catalysed by pyruvate dehydrogenase E1 component: aceE.
Step 3: [Dihydrolipoyllysine-residue acetyltransferase] S-acetyldihydrolipoyllysine => Acetyl-CoA + Enzyme N6-(dihydrolipoyl)lysine. Acetyl-CoA + Enzyme N6-(dihydrolipoyl)lysine <=> CoA + [Dihydrolipoyllysine-residue acetyltransferase] S-acetyldihydrolipoyllysine (R02569, EC 2.3.1.12). Catalysed by pyruvate dehydrogenase E2 component (dihydrolipoyllysine-residue acetyltransferase): aceF (N4261_19965).
  Alternative to steps 1-3: Pyruvate => Acetyl-CoA. Pyruvate + CoA + NAD+ <=> Acetyl-CoA + CO2 + NADH + H+ (R00209, EC 1.2.1.104). Catalysed by pyruvate dehydrogenase E1 component: aceE; dihydrolipoyl dehydrogenase: lpdA (N4261_18940), lpdA (N4261_19960); pyruvate dehydrogenase E2 component (dihydrolipoyllysine-residue acetyltransferase): aceF.
Step 4: Enzyme N6-(dihydrolipoyl)lysine <=> Enzyme N6-(lipoyl)lysine. Enzyme N6-(dihydrolipoyl)lysine + NAD+ <=> Enzyme N6-(lipoyl)lysine + NADH + H+ (R07618, EC 1.8.1.4). Catalysed by dihydrolipoyl dehydrogenase: lpdA.

[Lipoic acid biosynthesis, plants and bacteria, octanoyl-ACP => dihydrolipoyl-E2/H (module M00881, complete in this genome)]
Step 1: Octanoyl-[acp] => [Lipoyl-carrier protein E2]-N6-octanoyl-L-lysine. Octanoyl-[acp] + Lipoyl-carrier protein E2 <=> [Lipoyl-carrier protein E2]-N6-octanoyl-L-lysine + Acyl-carrier protein (R12427, EC 2.3.1.181). Catalysed by lipoyl(octanoyl) transferase: lipB (N4261_23770).
Step 2: [Lipoyl-carrier protein E2]-N6-octanoyl-L-lysine => Enzyme N6-(dihydrolipoyl)lysine. [Lipoyl-carrier protein E2]-N6-octanoyl-L-lysine + [Fe-S] cluster scaffold protein carrying a [4Fe-4S]2+ cluster + 2 S-Adenosyl-L-methionine + 2 Reduced [2Fe-2S] ferredoxin + 8 H+ <=> Enzyme N6-(dihydrolipoyl)lysine + [Fe-S] cluster scaffold protein + 2 Hydrogen sulfide + 4 Fe2+ + 2 L-Methionine + 2 5'-Deoxyadenosine + 2 Oxidized [2Fe-2S] ferredoxin (R12423, EC 2.8.1.8). Catalysed by lipoyl synthase: lipA (N4261_23765).
Step 3: From the substrate of step 1: Octanoyl-[acp] => [Glycine cleavage system H]-N6-octanoyl-L-lysine. Octanoyl-[acp] + Glycine cleavage system H <=> [Glycine cleavage system H]-N6-octanoyl-L-lysine + Acyl-carrier protein (R12428, EC 2.3.1.181). Catalysed by lipoyl(octanoyl) transferase: lipB.
Step 4: [Glycine cleavage system H]-N6-octanoyl-L-lysine => Dihydrolipoylprotein. [Glycine cleavage system H]-N6-octanoyl-L-lysine + [Fe-S] cluster scaffold protein carrying a [4Fe-4S]2+ cluster + 2 S-Adenosyl-L-methionine + 2 Reduced [2Fe-2S] ferredoxin + 8 H+ <=> Dihydrolipoylprotein + [Fe-S] cluster scaffold protein + 2 Hydrogen sulfide + 4 Fe2+ + 2 L-Methionine + 2 5'-Deoxyadenosine + 2 Oxidized [2Fe-2S] ferredoxin (R12424, EC 2.8.1.8). Catalysed by lipoyl synthase: lipA.

[Glycine cleavage system (module M00621, complete in this genome)]
Step 1: Glycine + Lipoylprotein <=> [Protein]-S8-aminomethyldihydrolipoyllysine + CO2 (R03425, EC 1.4.4.2). Catalysed by glycine cleavage system P protein (glycine dehydrogenase): gcvP (N4261_17525).
Step 2: [Protein]-S8-aminomethyldihydrolipoyllysine + Tetrahydrofolate <=> Dihydrolipoylprotein + 5,10-Methylenetetrahydrofolate + Ammonia (R04125, EC 2.1.2.10). Catalysed by glycine cleavage system T protein (aminomethyltransferase): gcvT (N4261_17515).
Step 3: Dihydrolipoylprotein <=> Lipoylprotein. Dihydrolipoylprotein + NAD+ <=> Lipoylprotein + NADH + H+ (R03815, EC 1.8.1.4). Catalysed by dihydrolipoyl dehydrogenase: lpdA.
Step 4: From the substrate of step 2: Glycine + Tetrahydrofolate => Ammonia + 5,10-Methylenetetrahydrofolate. Glycine + Tetrahydrofolate + NAD+ <=> 5,10-Methylenetetrahydrofolate + Ammonia + CO2 + NADH + H+ (R01221, EC 1.4.1.27). Catalysed by glycine cleavage system P protein (glycine dehydrogenase): gcvP; dihydrolipoyl dehydrogenase: lpdA; glycine cleavage system T protein (aminomethyltransferase): gcvT; glycine cleavage system H protein: gcvH (N4261_17520).

[Further reactions]
  2-Oxoglutarate + Thiamin diphosphate => 3-Carboxy-1-hydroxypropyl-ThPP. 2-Oxoglutarate + Thiamin diphosphate <=> 3-Carboxy-1-hydroxypropyl-ThPP + CO2 (R00621, EC 1.2.4.2). Catalysed by 2-oxoglutarate dehydrogenase E1 component: N4261_18950, N4261_18985.
  3-Carboxy-1-hydroxypropyl-ThPP + Enzyme N6-(lipoyl)lysine <=> [Dihydrolipoyllysine-residue succinyltransferase] S-succinyldihydrolipoyllysine + Thiamin diphosphate (R03316, EC 1.2.4.2). Catalysed by 2-oxoglutarate dehydrogenase E1 component: N4261_18950, N4261_18985.
  [Dihydrolipoyllysine-residue succinyltransferase] S-glutaryldihydrolipoyllysine => Enzyme N6-(dihydrolipoyl)lysine + Glutaryl-CoA. Glutaryl-CoA + Enzyme N6-(dihydrolipoyl)lysine <=> CoA + [Dihydrolipoyllysine-residue succinyltransferase] S-glutaryldihydrolipoyllysine (R02571, EC 2.3.1.61). Catalysed by 2-oxoglutarate dehydrogenase E2 component (dihydrolipoamide succinyltransferase): odhB (N4261_18945).
  [Dihydrolipoyllysine-residue succinyltransferase] S-succinyldihydrolipoyllysine => Succinyl-CoA + Enzyme N6-(dihydrolipoyl)lysine. Succinyl-CoA + Enzyme N6-(dihydrolipoyl)lysine <=> CoA + [Dihydrolipoyllysine-residue succinyltransferase] S-succinyldihydrolipoyllysine (R02570, EC 2.3.1.61). Catalysed by 2-oxoglutarate dehydrogenase E2 component (dihydrolipoamide succinyltransferase): odhB.

[Modules complete in this genome]
  Glycine cleavage system (M00621)
  Pyruvate oxidation, pyruvate => acetyl-CoA (M00307)
  Lipoic acid biosynthesis, plants and bacteria, octanoyl-ACP => dihydrolipoyl-E2/H (M00881)
